Hexose metabolism in Nicotiana tabacum

Class: Carbohydrate metabolism. Proteins placed by automatic annotation (unreviewed entries).

Member: aldose 1-epimerase (EC 5.1.3.3). Genes: GP40 (O48971), NCAPP2 (Q947H4), NCAPP1 (Q947H5), LOC107787174 (A0A1S3ZIA8), LOC107787173 (A0A1S3ZIH6), LOC107787172 (A0A1S3ZIM4), LOC107787170 (A0A1S3ZIT0), LOC107788085 (A0A1S3ZLJ6), LOC107788424 (A0A1S3ZM21), LOC107788427 (A0A1S3ZM28), LOC107788425 (A0A1S3ZMJ0), LOC107788426 (A0A1S3ZMS1), LOC107802567 (A0A1S4AYJ2), LOC107806061 (A0A1S4B9Y6), LOC107829645 (A0A1S4DGU1)
  alpha-D-glucose = beta-D-glucose [RHEA:10264]
Member: hexokinase (EC 2.7.1.1). Genes: Hxk5 (Q6Q8A1), Hxk4b (Q6Q8A2), Hxk4a (Q6Q8A3)
  a D-hexose + ATP = a D-hexose 6-phosphate + ADP + H(+) [RHEA:22740]
  D-fructose + ATP = D-fructose 6-phosphate + ADP + H(+) [RHEA:16125]
Other members. Genes: Hxk7 (Q6BDB4), Hxk6 (Q6Q8A0), Hxk3 (Q6Q8A4), Hxk1a (Q6Q8A6), NtHxk (Q8W400), LOC107780856 (A0A1S3YXY7), LOC107787915 (A0A1S3ZKW0), LOC107788425 (A0A1S3ZMJ9), LOC107816110 (A0A1S4C8J3), LOC107819667 (A0A1S4CK38)
